Cobalamine/B12 biosynthesis in Vulgatibacter incomptus DSM 27710

Genome GCF_001263175.1 (Myxococcota); 1 of 24 orthologous groups present.

- PduO, Cob(II)alamin adenosyltransferase (COG2096; EC 2.5.1.17): AKJ08_RS02450 (WP_240475417.1, 188 aa)
Not found in this genome: CysG (COG0007), CobF (COG2243), CobJ (COG1010), CobM (COG2875), CobK (COG2099), CobL (COG2241), CobL (COG2242), CobH (COG2082), CobB (COG1797), CobN (COG1429), CobT2 (COG4547), BtuR (COG2109), CobQ (COG1492), CbiB (COG1270), CobY (COG2266), CobU (COG2087), CobS (COG0368), CbiK (COG4822), SirB (COG2138), CbiG (COG2073), CbiD (COG1903), CobT (COG2038), CbiZ (COG1865)
